# Arginine biosynthesis - Komagataeibacter nataicola
KEGG pathway kna00220
Organism: Komagataeibacter nataicola (Prokaryotes > Bacteria > Alphaproteobacteria > Komagataeibacter)
Projected from a reference pathway through KEGG orthologs, so not all of it need apply to this organism.
Class: Metabolism > Amino acid metabolism

## Ornithine biosynthesis, glutamate => ornithine (module M00028, complete in this genome)
1) L-Glutamate => N-Acetyl-L-glutamate. Acetyl-CoA + L-Glutamate <=> CoA + N-Acetyl-L-glutamate (R00259, EC 2.3.1.1). Catalysed by glutamate N-acetyltransferase / amino-acid N-acetyltransferase: B0W47_07220.
2) N-Acetyl-L-glutamate => N-Acetyl-L-glutamate 5-phosphate. ATP + N-Acetyl-L-glutamate <=> ADP + N-Acetyl-L-glutamate 5-phosphate (R02649, EC 2.7.2.8). Catalysed by acetylglutamate kinase: B0W47_13085.
3) N-Acetyl-L-glutamate 5-phosphate => N-Acetyl-L-glutamate 5-semialdehyde. N-Acetyl-L-glutamate 5-semialdehyde + Orthophosphate + NADP+ <=> N-Acetyl-L-glutamate 5-phosphate + NADPH + H+ (R03443, EC 1.2.1.38). Catalysed by N-acetyl-gamma-glutamyl-phosphate reductase: B0W47_12580.
4) N-Acetyl-L-glutamate 5-semialdehyde => N-Acetylornithine. N-Acetylornithine + 2-Oxoglutarate <=> N-Acetyl-L-glutamate 5-semialdehyde + L-Glutamate (R02283, EC 2.6.1.11). Catalysed by acetylornithine/N-succinyldiaminopimelate aminotransferase: B0W47_06780.
5) N-Acetylornithine => L-Ornithine. N-Acetylornithine + H2O <=> Acetate + L-Ornithine (R00669, EC 3.5.1.16). Catalysed by acetylornithine deacetylase: B0W47_16265. Alternatively: N-Acetylornithine + L-Glutamate <=> L-Ornithine + N-Acetyl-L-glutamate (R02282, EC 2.3.1.35). Catalysed by glutamate N-acetyltransferase / amino-acid N-acetyltransferase: B0W47_07220.

## Arginine biosynthesis, ornithine => arginine (module M00844, complete in this genome)
1) Carbamoyl phosphate + L-Ornithine => L-Citrulline. Carbamoyl phosphate + L-Ornithine <=> Orthophosphate + L-Citrulline (R01398, EC 2.1.3.3). Catalysed by ornithine carbamoyltransferase: B0W47_06785.
2) L-Citrulline + L-Aspartate => N-(L-Arginino)succinate. ATP + L-Citrulline + L-Aspartate <=> AMP + Diphosphate + N-(L-Arginino)succinate (R01954, EC 6.3.4.5). Catalysed by argininosuccinate synthase: B0W47_02885.
3) N-(L-Arginino)succinate => L-Arginine + Fumarate. N-(L-Arginino)succinate <=> Fumarate + L-Arginine (R01086, EC 4.3.2.1). Catalysed by argininosuccinate lyase: B0W47_14735.

## Ornithine-ammonia cycle (module M00978, partly present)
1) Ammonia => L-Glutamine. ATP + L-Glutamate + Ammonia <=> ADP + Orthophosphate + L-Glutamine (R00253, EC 6.3.1.2). Catalysed by glutamine synthetase: B0W47_07980.
2) L-Glutamine => Carbamoyl phosphate. 2 ATP + L-Glutamine + HCO3- + H2O <=> 2 ADP + Orthophosphate + L-Glutamate + Carbamoyl phosphate (R00575, EC 6.3.5.5). Catalysed by carbamoyl-phosphate synthase large subunit: B0W47_04770; carbamoyl-phosphate synthase small subunit: B0W47_04765.
3) Carbamoyl phosphate => L-Citrulline. Reaction R01398 (B0W47_06785), as in step 1 of module M00844.
4) L-Citrulline => N-(L-Arginino)succinate. Reaction R01954 (B0W47_02885), as in step 2 of module M00844.
5) N-(L-Arginino)succinate => L-Arginine. Reaction R01086 (B0W47_14735), as in step 3 of module M00844.
6) L-Arginine => CO2 + Ammonia. Reaction R13308. No gene is listed for this step.

## Further reactions
N-Acetyl-L-citrulline => L-Citrulline. N-Acetyl-L-citrulline + H2O <=> Acetate + L-Citrulline (R09107, EC 3.5.1.16). Catalysed by acetylornithine deacetylase: B0W47_16265.
L-Glutamine => Ammonia. L-Glutamine + H2O <=> L-Glutamate + Ammonia (R00256, EC 3.5.1.2, 6.3.5.5). Catalysed by carbamoyl-phosphate synthase large subunit: B0W47_04770; carbamoyl-phosphate synthase small subunit: B0W47_04765; phosphoribosylformylglycinamidine synthase subunit PurQ / glutaminase: B0W47_03305.
Urea => Ammonia + HCO3-. Urea + 2 H2O <=> HCO3- + 2 Ammonia (R13420, EC 3.5.1.5). Catalysed by urease subunit alpha: B0W47_16435; urease subunit beta: B0W47_16430; urease subunit gamma: B0W47_16425.
2-Oxoglutarate => L-Glutamate. L-Aspartate + 2-Oxoglutarate <=> Oxaloacetate + L-Glutamate (R00355, EC 2.6.1.1). Catalysed by aspartate aminotransferase: B0W47_16275, B0W47_04455, B0W47_04460.

## Modules complete in this genome
Ornithine biosynthesis, glutamate => ornithine (M00028)
Arginine biosynthesis, ornithine => arginine (M00844)
